Pathway: Bladder cancer - Canis lupus familiaris (dog)
KEGG pathway cfa05219
Organism: Canis lupus familiaris (dog) (Eukaryotes > Animals > Mammals > Carnivora)
The steps and any description are KEGG's general ones. This genome's genes are matched to them by orthology.
Class: Human Diseases > Cancer: specific types

The urothelium covers the luminal surface of almost the entire urinary tract, extending from the renal pelvis, through the ureter and bladder, to the proximal urethra. The majority of urothelial carcinoma are bladder carcinomas, and urothelial carcinomas of the renal pelvis and ureter account for only approximately 7% of the total. Urothelial tumours arise and evolve through divergent phenotypic pathways. Some tumours progress from urothelial hyperplasia to low-grade non-invasive superficial papillary tumours. More aggressive variants arise either from flat, high-grade carcinoma in situ (CIS) and progress to invasive tumours, or they arise de novo as invasive tumours. Low-grade papillary tumors frequently show a constitutive activation of the receptor tyrosine kinase-Ras pathway, exhibiting activating mutations in the HRAS and fibroblast growth factor receptor 3 (FGFR3) genes. In contrast, CIS and invasive tumors frequently show alterations in the TP53 and RB genes and pathways. Invasion and metastases are promoted by several factors that alter the tumour microenvironment, including the aberrant expression of E-cadherins (E-cad), matrix metalloproteinases (MMPs), angiogenic factors such as vascular endothelial growth factor (VEGF).

Interactions and regulation (reference wiring, genes placed by orthology):
- HRAS activates BRAF/RAF1/ARAF.
- BRAF/RAF1/ARAF activates MAP2K1/MAP2K2 by phosphorylation.
- MAP2K1/MAP2K2 activates MAPK3/MAPK1 by phosphorylation.
- MAPK3/MAPK1 activates RPS6KA5 by phosphorylation.
- FGFR3 acts indirectly on HRAS/KRAS/NRAS.
- HRAS/KRAS/NRAS activates BRAF/RAF1/ARAF.
- RASSF1 has lost its interaction with HRAS/KRAS/NRAS.
- DAPK3/DAPK1/DAPK2 has lost its interaction with MAPK3/MAPK1.
- MDM2 inhibits TP53.
- CDKN1A has lost its interaction with the complex of CDK4/612475 [CDK4] + CCND1.
- The complex of CDK4/612475 [CDK4] + CCND1 phosphorylates RB1.
- E2F1/E2F2/E2F3 dissociates from RB1.
- EGF activates ERBB2 and EGFR.

Genes:
- MMP1 (489428): interstitial collagenase [K01388; EC 3.4.24.7]
- MMP2 (403733): 72 kDa type IV collagenase [K01398; EC 3.4.24.24]
- MMP9 (403885): matrix metalloproteinase-9 precursor [K01403; EC 3.4.24.35]
- CDK4 (481131): cyclin-dependent kinase 4 [K02089; EC 2.7.11.22]
- 612475: LOW QUALITY PROTEIN: cyclin-dependent kinase 4-like [K02089; EC 2.7.11.22]
- HRAS (403735): GTPase HRas isoform 1 [K02833]
- EGF (403657): pro-epidermal growth factor precursor [K04357]
- EGFR (404306): epidermal growth factor receptor isoform X1 [K04361; EC 2.7.10.1]
- BRAF (475526): serine/threonine-protein kinase B-raf isoform X1 [K04365; EC 2.7.11.1]
- RAF1 (484648): RAF proto-oncogene serine/threonine-protein kinase isoform X1 [K04366; EC 2.7.11.1]
- MAP2K1 (478347): dual specificity mitogen-activated protein kinase kinase 1 [K04368; EC 2.7.12.2]
- MAP2K2 (611939): dual specificity mitogen-activated protein kinase kinase 2 [K04369; EC 2.7.12.2]
- MAPK3 (100855877): mitogen-activated protein kinase 3 [K04371; EC 2.7.11.24]
- MAPK1 (477575): mitogen-activated protein kinase 1 [K04371; EC 2.7.11.24]
- MAPK3 (479790): mitogen-activated protein kinase 3 [K04371; EC 2.7.11.24]
- MYC (403924): myc proto-oncogene protein [K04377]
- RPS6KA5 (490831): ribosomal protein S6 kinase alpha-5 isoform X3 [K04445; EC 2.7.11.1]
- TP53 (403869): cellular tumor antigen p53 [K04451]
- CCND1 (449028): G1/S-specific cyclin-D1 [K04503]
- ERBB2 (403883): receptor tyrosine-protein kinase erbB-2 precursor [K05083; EC 2.7.10.1]
- FGFR3 (488808): fibroblast growth factor receptor 3 isoform X1 [K05094; EC 2.7.10.1]
- VEGFA (403802): vascular endothelial growth factor A isoform 1 precursor [K05448]
- CDH1 (442858): cadherin-1 precursor [K05689]
- 489647: cadherin-1-like [K05689]
- SRC (485864): proto-oncogene tyrosine-protein kinase Src isoform X1 [K05704; EC 2.7.10.2]
- RB1 (476915): LOW QUALITY PROTEIN: retinoblastoma-associated protein isoform X5 [K06618]
- E2F1 (485839): transcription factor E2F1 [K06620, K17454]
- E2F3 (488239): transcription factor E2F3 [K06620]
- CDKN1A (474890): cyclin-dependent kinase inhibitor 1 [K06625]
- MDM2 (403693): E3 ubiquitin-protein ligase Mdm2 [K06643; EC 2.3.2.27]
- KRAS (403871): GTPase KRas isoform X1 [K07827]
- NRAS (403872): GTPase NRas [K07828]
- HBEGF (607007): proheparin-binding EGF-like growth factor isoform X1 [K08523]
- DAPK3 (476745): death-associated protein kinase 3 [K08803; EC 2.7.11.1]
- DAPK1 (484142): death-associated protein kinase 1 [K08803; EC 2.7.11.1]
- DAPK2 (610682): death-associated protein kinase 2 isoform X3 [K08803; EC 2.7.11.1]
- ARAF (491857): serine/threonine-protein kinase A-Raf [K08845; EC 2.7.11.1]
- E2F2 (100855664): transcription factor E2F2 isoform X1 [K09389]
- RASSF1 (607929): Ras association (RalGDS/AF-6) domain family member 1 [K09850]
- CXCL8 (403850): interleukin-8 precursor [K10030]
- THBS1 (487486): thrombospondin-1 [K16857]
- UPK3A (609118): uroplakin-3a [K19520]
